4-hydroxyphenylpyruvate biosynthesis

Organism: Ostreococcus lucimarinus
Source: OlucimarinusCyc enzyme list, placed on PMN pathways by enzyme name (computationally predicted pathway/genome database)

Identifier: PWY-5886
Synonyms: 4-hydroxyphenylpyruvic acid biosynthesis
Pathway class: Aromatic Compound Biosynthesis
Part of: superpathway of plastoquinol biosynthesis
Evidence in the reference record: computational

Summary (from the reference record of this pathway):
The conversion of L-tyrosine to 3-(4-hydroxyphenyl)pyruvate by an aminotransferase is a common reaction, found in most organisms. In some organisms it is part of degradative pathways (as in L-tyrosine degradation I) while in others it is part of biosynthetic pathways (as in plastoquinol-9 biosynthesis I). 3-(4-hydroxyphenyl)pyruvate is an central precursor, which is used for the synthesis of primary metabolites such as plastoquinone-9 and vitamin E, both important quinones found in all oxygenic photosynthetic organisms, as well as secondary metabolites, such as rosmarinate.

Reactions in order:
1. L-tyrosine + 2-oxoglutarate <=> 3-(4-hydroxyphenyl)pyruvate + L-glutamate (EC 2.6.1.1, 2.6.1.57, 2.6.1.5, 2.6.1.27; TYROSINE-AMINOTRANSFERASE-RXN)
   enzyme: tyrosine aminotransferase, encoded by GWEUK.1.338.1

Genes (1): GWEUK.1.338.1
